GMP biosynthesis via salvage pathway in Xenorhabdus vietnamensis

Class: Purine metabolism. Proteins placed by automatic annotation (unreviewed entries).

Sub-pathway: GMP from guanine
Step 1 of 1: hypoxanthine phosphoribosyltransferase (EC 2.4.2.8); xanthine phosphoribosyltransferase (EC 2.4.2.22). Genes: gpt (Xvie_00678, A0A1Y2SIY3)
  IMP + diphosphate = hypoxanthine + 5-phospho-alpha-D-ribose 1-diphosphate [RHEA:17973]
  GMP + diphosphate = guanine + 5-phospho-alpha-D-ribose 1-diphosphate [RHEA:25424]
  XMP + diphosphate = xanthine + 5-phospho-alpha-D-ribose 1-diphosphate [RHEA:10800]

Not placed at a step:
Member: inosine kinase (EC 2.7.1.73). Genes: gsk (Xvie_00243, A0A1Y2SLH8)
  guanosine + ATP = GMP + ADP + H(+) [RHEA:27710]
  inosine + ATP = IMP + ADP + H(+) [RHEA:21140]
